EIF5A hypusination in Urocitellus parryii

Class: Protein modification. Proteins placed by automatic annotation (unreviewed entries).

Member: deoxyhypusine monooxygenase (EC 1.14.99.29). Genes: DOHH (A0A8D2KFT2)
  [eIF5A protein]-deoxyhypusine + AH2 + O2 = [eIF5A protein]-hypusine + A + H2O [RHEA:14101]
